Glycine cleavage in Aurantibacillus circumpalustris Swamp196

Genome GCF_029625215.1 (Bacteroidota); 5 of 5 orthologous groups present.

- GcvP1, Glycine cleavage system protein P (pyridoxal-binding), N-terminal domain (COG0403; EC 1.4.4.2): P2086_RS03110 (WP_317898973.1, 952 aa)
  N(6)-[(R)-lipoyl]-L-lysyl-[glycine-cleavage complex H protein] + glycine + H(+) = N(6)-[(R)-S(8)-aminomethyldihydrolipoyl]-L-lysyl-[glycine-cleavage complex H protein] + CO2
- GcvP2, Glycine cleavage system protein P (pyridoxal-binding), C-terminal domain (COG1003; EC 1.4.4.2): P2086_RS03110 (WP_317898973.1, 952 aa)
  N(6)-[(R)-lipoyl]-L-lysyl-[glycine-cleavage complex H protein] + glycine + H(+) = N(6)-[(R)-S(8)-aminomethyldihydrolipoyl]-L-lysyl-[glycine-cleavage complex H protein] + CO2
- GcvT, Glycine cleavage system protein T (aminomethyltransferase) (COG0404; EC 2.1.2.10): P2086_RS03360 (WP_317899022.1, 360 aa), P2086_RS15895 (WP_317897741.1, 363 aa)
  N(6)-[(R)-S(8)-aminomethyldihydrolipoyl]-L-lysyl-[protein] + (6S)-5,6,7,8-tetrahydrofolate = N(6)-[(R)-dihydrolipoyl]-L-lysyl-[protein] + (6R)-5,10-methylene-5,6,7,8-tetrahydrofolate + NH4(+)
- GcvH, Glycine cleavage system protein H (lipoate-binding) (COG0509): P2086_RS05705 (WP_317899479.1, 126 aa), P2086_RS15875 (WP_317897737.1, 126 aa)
- Lpd, Dihydrolipoyl dehydrogenase (COG1249; EC 1.8.1.4): P2086_RS00430 (WP_317898446.1, 468 aa), P2086_RS06545 (WP_317899644.1, 491 aa), P2086_RS14465 (WP_317897461.1, 462 aa)
  N(6)-[(R)-dihydrolipoyl]-L-lysyl-[protein] + NAD(+) = N(6)-[(R)-lipoyl]-L-lysyl-[protein] + NADH + H(+)
